Oxidoreductases: acting on the CH-CH group of donors (EC 1.3) in the metabolic network rhea_STRCO of Streptomyces coelicolor (strain ATCC BAA-471 / A3(2) / M145)

- hydrogen peroxide-dependent heme synthase: heme b + 2 CO2 + 4 H2O <=> Fe-coproporphyrin III + 2 H(+) + 2 H2O2 [generic compartment 1]. Genes: SCO6042. EC 1.3.98.5
- UDP-N-acetylmuramate dehydrogenase: UDP-N-acetyl-alpha-D-muramate + NADP(+) <=> NADPH + H(+) + UDP-N-acetyl-3-O-(1-carboxyvinyl)-alpha-D-glucosamine [generic compartment 1]. Genes: SCD82.14. EC 1.3.1.98
- dihydroorotate dehydrogenase (quinone): (S)-dihydroorotate + a quinone <=> orotate + a quinol [generic compartment 1]. Genes: SC9C5.06c. EC 1.3.5.2
- L-prolyl-[peptidyl-carrier protein] dehydrogenase: 2 oxidized [electron-transfer flavoprotein] + L-prolyl-[peptidyl-carrier protein] <=> 2 reduced [electron-transfer flavoprotein] + (1H-pyrrole-2-carbonyl)-[peptidyl-carrier protein] [generic compartment 1]. Genes: SCO5879. EC 1.3.8.14
- hydrogen peroxide-dependent heme synthase: heme b + CO2 + 2 H2O <=> harderoheme III + H(+) + H2O2 [generic compartment 1]. Genes: SCO6042. EC 1.3.98.5
- dehydro coenzyme F420 reductase: FMNH2 + dehydro coenzyme F420-0 <=> FMN + oxidized coenzyme F420-0 + H(+) [generic compartment 1]. Genes: SCE34.18. EC 1.3.8.17
- hydrogen peroxide-dependent heme synthase: Fe-coproporphyrin III + H(+) + H2O2 <=> harderoheme III + CO2 + 2 H2O [generic compartment 1]. Genes: SCO6042. EC 1.3.98.5
